Organism: Rattus norvegicus (translated from human by orthology)
Evidence: text mining, prediction, high-throughput screens or automatic expansion of pathway diagrams; not curated as such by hand

Text-mined or predicted regulation:
- Transcription factors without a cited paper, each regulates transcription of [this gene product]: A0A8I5ZMQ8, Egr1, Tfap2c [PAZAR, ReMap, DoRothEA confidence B]; A0A8I5ZW83, A0A8I6GBK7, A6HL66, A6HTZ6, A6JL80, B0BMU5, Clock, E2f6, Epas1, Fosl1, Foxk2, Ikzf1, Jun, Kdm5b, Klf6, Lyl1, Maz, Meis2, Neurod1, Nfe2l2, Q6MG87, Rara, Snai2, Spi1, Tcf12, Thap1, Yy1, Zbtb7a, Zc3h8, Zfp1007l1, Zfp273l-ps1, Zkscan1, Znf24 [ReMap, DoRothEA confidence D]; A6IHU9, E2f4, Esr1, Ets1, Fos, Foxa1, Foxp1, Gata2, Gata3, Hnf4a, Mitf [PAZAR, DoRothEA confidence D]; Myod1 [HOCOMOCO, ReMap, DoRothEA confidence C]; Zfp263 [ENCODE-proximal, HOCOMOCO, PAZAR, ReMap, DoRothEA confidence B]; Zzz3 [ENCODE-proximal, ReMap, DoRothEA confidence D]

Target: Mdga1
Identifier: A0A140TAF4